RNA processing > RNA modification > mRNA methylation > N6-methylated AMP degradation > N6-methylated-AMP deaminase (MAPDA/ADAL)
Triticum aestivum, MapMan bin assignment (PLAZA 5.0)

Identifier: 16.5.8.4.1
Parent bin: RNA processing > RNA modification > mRNA methylation > N6-methylated AMP degradation

Genes assigned to this bin (6):
- LOC123187633 (N6-mAMP deaminase)
- LOC123043847 (N6-mAMP deaminase)
- LOC123048820 (N6-mAMP deaminase)
- LOC123051722 (N6-mAMP deaminase)
- LOC123187634 (N6-mAMP deaminase)
- LOC123051721 (N6-mAMP deaminase-like)
